One subsystem of EMBL GEMs Pelistega indica HM 7, a genome-scale metabolic model of Pelistega indica HM 7: 35 reactions and 17 genes.
The model file names no subsystems; reactions are grouped by the subsystem or pathway that their identifiers have in BiGG, VMH, KEGG or MetaCyc, so a group may be only a fragment of its pathway.

- D-Alanyl-D-alanine + H2O => 2 D-Alanine in the cytosol. D-alanine-D-alanine dipeptidase (EC 3.4.13.22), encoded by WP_023950519.1.
- H2O + Two disacharide linked murein units, pentapeptide crosslinked tetrapeptide (A2pm->D-ala) (middle of chain) => Two linked disacharide pentapeptide and tetrapeptide murein units (uncrosslinked, middle of chain) in the periplasm. Murein D,D-endopeptidase (murein5px4p) (periplasm), encoded by WP_071058102.1.
- H2O + Three disacharide linked murein units (tetrapeptide crosslinked tetrapeptide (A2pm->D-ala) & tetrapeptide corsslinked tetrapeptide (A2pm->D-ala)) (middle of chain) => Three disacharide linked murein units (tetrapeptide crosslinked tetrapeptide (A2pm->D-ala), one uncrosslinked tetrapaptide) (middle of chain) in the periplasm. Murein D,D-endopeptidase (murein4px4px4p) (periplasm), encoded by WP_071058102.1.
- Three disacharide linked murein units (tetrapeptide crosslinked tetrapeptide (A2pm->D-ala), one uncrosslinked tetrapaptide) (middle of chain) => N-Acetyl-D-glucosamine(anhydrous)N-Acetylmuramyl-tetrapeptide + Two disacharide linked murein units, tetrapeptide corsslinked tetrapeptide (A2pm->D-ala) (middle of chain) in the periplasm. Murein lytic transglycosylase (murein4px4p4p) (periplasm), encoded by WP_023948794.1 or WP_023950773.1 or WP_052019403.1.
- N-Acetyl-D-glucosamine(anhydrous)N-Acetylmuramyl-tetrapeptide + H2O => L-alanine-D-glutamate-meso-2,6-diaminoheptanedioate-D-alanine + N-Acetyl-D-glucosamine(anhydrous)N-Acetylmuramic acid in the periplasm. N-Acetyl-D-glucosamine(anhydrous)N-Acetylmuramyl-tetrapeptide amidase (periplasm), encoded by WP_052019170.1.
- L-alanine-D-glutamate-meso-2,6-diaminoheptanedioate-D-alanine + H2O => L-alanine-D-glutamate-meso-2,6-diaminoheptanedioate + D-Alanine in the periplasm. Tetrapeptide L,D-carboxypeptidase (periplasm), no gene assigned.
- ATP [cytosol] + H2O [cytosol] + L-alanine-D-glutamate-meso-2,6-diaminoheptanedioate [periplasm] => L-alanine-D-glutamate-meso-2,6-diaminoheptanedioate [cytosol] + ADP [cytosol] + H+ [cytosol] + Phosphate [cytosol]. Tripeptide (LalaDgluMdap) transport via ABC system (periplasm), no gene assigned.
- L-alanine-D-glutamate-meso-2,6-diaminoheptanedioate + H2O => Meso-2,6-Diaminoheptanedioate + L-alanine-D-glutamate in the cytosol. L-alanyl-gamma-D-glutamyl-meso-diaminopimelate hydrolase, no gene assigned.
- L-alanine-D-glutamate <=> L-alanine-L-glutamate in the cytosol. L-alanyl-gamma-glutamate epimerase (EC 5.1.1.20), no gene assigned.
- L-alanine-L-glutamate + H2O => L-Alanine + L-Glutamate in the cytosol. L-alanyl-gamma-L-glutamate peptidase (EC 3.4.13.18), encoded by WP_023950964.1.
- L-alanine-D-glutamate-meso-2,6-diaminoheptanedioate + ATP + UDP-N-acetylmuramate => ADP + H+ + Phosphate + UDP-N-acetylmuramoyl-L-alanyl-D-gamma-glutamyl-meso-2,6-diaminopimelate in the cytosol. UDP-N-acetylmuramate:L-alanyl-gamma-D-glutamyl-meso-diaminopimelate ligase, encoded by WP_023950682.1.
- N-Acetyl-D-glucosamine(anhydrous)N-Acetylmuramic acid [periplasm] + H+ [periplasm] => N-Acetyl-D-glucosamine(anhydrous)N-Acetylmuramic acid [cytosol] + H+ [cytosol]. GlcNAc-anhMurNAc transport in via proton symport (periplasm), encoded by WP_023952238.1.
- N-Acetyl-D-glucosamine(anhydrous)N-Acetylmuramic acid + H2O => N-Acetyl-D-glucosamine + 1,6-anhydrous-N-Acetylmuramate in the cytosol. N-Acetyl-D-glucosamine(anhydrous)N-Acetylmuramyl beta -1,4-N-acetylglucosaminidase, encoded by WP_031273933.1.
- N-Acetyl-D-glucosamine + ATP => N-Acetyl-D-glucosamine 6-phosphate + ADP + H+ in the cytosol. N-acetylglucosamine kinase (EC 2.7.1.59), no gene assigned.
- 1,6-anhydrous-N-Acetylmuramate + ATP + H2O => N-acetylmuramate 6-phosphate + ADP + H+ in the cytosol. 1,6-anhydrous-N-Acetylmuramate kinase, encoded by WP_023953352.1.
- N-Acetyl-D-glucosamine(anhydrous)N-Acetylmuramyl-tetrapeptide [periplasm] + H+ [periplasm] => N-Acetyl-D-glucosamine(anhydrous)N-Acetylmuramyl-tetrapeptide [cytosol] + H+ [cytosol]. GlcNAc-anhMurNAc tetrapeptide transport in via proton symport (periplasm), encoded by WP_023952238.1.
- N-Acetyl-D-glucosamine(anhydrous)N-Acetylmuramyl-tetrapeptide + H2O => L-alanine-D-glutamate-meso-2,6-diaminoheptanedioate-D-alanine + N-Acetyl-D-glucosamine(anhydrous)N-Acetylmuramic acid in the cytosol. N-Acetyl-D-glucosamine(anhydrous)N-Acetylmuramyl-tetrapeptide amidase, encoded by WP_023949141.1.
- L-alanine-D-glutamate-meso-2,6-diaminoheptanedioate-D-alanine + H2O => L-alanine-D-glutamate-meso-2,6-diaminoheptanedioate + D-Alanine in the cytosol. Tetrapeptide L,D-carboxypeptidase, encoded by WP_023950196.1.
- L-alanine-D-glutamate-meso-2,6-diaminoheptanedioate-D-alanine + ATP + UDP-N-acetylmuramate => ADP + H+ + Phosphate + UDP-N-acetylmuramoyl-L-alanyl-D-gamma-glutamyl-meso-2,6-diaminopimelate-D-alanine in the cytosol. UDP-N-acetylmuramate:L-alanyl-gamma-D-glutamyl-meso-diaminopimelate-D-alanine ligase, encoded by WP_023950682.1.
- H2O + UDP-N-acetylmuramoyl-L-alanyl-D-gamma-glutamyl-meso-2,6-diaminopimelate-D-alanine => D-Alanine + UDP-N-acetylmuramoyl-L-alanyl-D-gamma-glutamyl-meso-2,6-diaminopimelate in the cytosol. UDP-N-acetylmuramoyl-L-alanyl-D-gamma-glutamyl-meso-2,6-diaminopimelate-D-alanine L,D-carboxypeptidase, encoded by WP_023950196.1.
- N-Acetyl-D-glucosamine(anhydrous)N-Acetylmuramyl-tetrapeptide + H2O => D-Alanine + N-Acetyl-D-glucosamine(anhydrous)N-Acetylmuramyl-tripeptide in the cytosol. N-Acetyl-D-glucosamine(anhydrous)N-Acetylmuramyl-tetrapeptide L,D-carboxypeptidase, encoded by WP_023950196.1.
- N-Acetyl-D-glucosamine(anhydrous)N-Acetylmuramyl-tripeptide + H2O => L-alanine-D-glutamate-meso-2,6-diaminoheptanedioate + N-Acetyl-D-glucosamine(anhydrous)N-Acetylmuramic acid in the cytosol. N-Acetyl-D-glucosamine(anhydrous)N-Acetylmuramyl-tripeptide amidase, encoded by WP_023949141.1.
- N-Acetyl-D-glucosamine(anhydrous)N-Acetylmuramyl-tripeptide + H2O => N-Acetyl-D-glucosamine + 1,6-anhydrous-N-Acetylmuramyl-tripeptide in the cytosol. N-Acetyl-D-glucosamine(anhydrous)N-Acetylmuramyl-tripeptide beta -1,4-N-acetylglucosaminidase, encoded by WP_031273933.1.
- 1,6-anhydrous-N-Acetylmuramyl-tripeptide + H2O => L-alanine-D-glutamate-meso-2,6-diaminoheptanedioate + 1,6-anhydrous-N-Acetylmuramate in the cytosol. Anhydrous-N-Acetylmuramyl-tripeptide amidase, encoded by WP_023949141.1.
- N-Acetyl-D-glucosamine(anhydrous)N-Acetylmuramyl-tetrapeptide + H2O => N-Acetyl-D-glucosamine + 1,6-anhydrous-N-Acetylmuramyl-tetrapeptide in the cytosol. N-Acetyl-D-glucosamine(anhydrous)N-Acetylmuramyl-tetrapeptide beta -1,4-N-acetylglucosaminidase, encoded by WP_031273933.1.
- 1,6-anhydrous-N-Acetylmuramyl-tetrapeptide + H2O => L-alanine-D-glutamate-meso-2,6-diaminoheptanedioate-D-alanine + 1,6-anhydrous-N-Acetylmuramate in the cytosol. Anhydrous-N-Acetylmuramyl-tetrapeptide amidase, encoded by WP_023949141.1.
- 1,6-anhydrous-N-Acetylmuramyl-tetrapeptide + H2O => D-Alanine + 1,6-anhydrous-N-Acetylmuramyl-tripeptide in the cytosol. Anhydrous-N-Acetylmuramyl-tetrapeptide L,D-carboxypeptidase, encoded by WP_023950196.1.
- H2O + Two disacharide linked murein units, tetrapeptide corsslinked tetrapeptide (A2pm->D-ala) (middle of chain) => Two linked disacharide tetrapeptide murein units (uncrosslinked, middle of chain) in the periplasm. Murein D,D-endopeptidase (murein4px4p) (periplasm), encoded by WP_071058102.1.
- Two linked disacharide tetrapeptide murein units (uncrosslinked, middle of chain) => 2 N-Acetyl-D-glucosamine(anhydrous)N-Acetylmuramyl-tetrapeptide in the periplasm. Murein lytic transglycosylase (murein4p4p) (periplasm), encoded by WP_023948794.1 or WP_023950773.1 or WP_052019403.1.
- H2O + Two disacharide linked murein units, tripeptide crosslinked tripeptide (A2pm->A2pm) (middle of chain) => Two linked disacharide tripeptide murein units (uncrosslinked, middle of chain) in the periplasm. Murein L,D-endopeptidase (murein3px3p) (periplasm), encoded by WP_023948744.1 or WP_023948790.1 or WP_023951085.1 or WP_052019444.1.
- Two linked disacharide tripeptide murein units (uncrosslinked, middle of chain) => 2 N-Acetyl-D-glucosamine(anhydrous)N-Acetylmuramyl-tripeptide in the periplasm. Murein lytic transglycosylase (murein3p3p) (periplasm), encoded by WP_023948794.1 or WP_023950773.1 or WP_052019403.1.
- N-Acetyl-D-glucosamine(anhydrous)N-Acetylmuramyl-tripeptide + H2O => L-alanine-D-glutamate-meso-2,6-diaminoheptanedioate + N-Acetyl-D-glucosamine(anhydrous)N-Acetylmuramic acid in the periplasm. N-Acetyl-D-glucosamine(anhydrous)N-Acetylmuramyl-tripeptide amidase (periplasm), encoded by WP_052019170.1.
- N-Acetyl-D-glucosamine(anhydrous)N-Acetylmuramyl-tripeptide [periplasm] + H+ [periplasm] => N-Acetyl-D-glucosamine(anhydrous)N-Acetylmuramyl-tripeptide [cytosol] + H+ [cytosol]. GlcNAc-anhMurNAc tripeptide transport in via proton symport (periplasm), encoded by WP_023952238.1.
- H2O + Two disacharide linked murein units, pentapeptide corsslinked tripeptide (A2pm->A2pm) (middle of chain) => Two linked disacharide pentapeptide and tripeptide murein units (uncrosslinked, middle of chain) in the periplasm. Murein L,D-endopeptidase (murein5px3p) (periplasm), encoded by WP_023948744.1 or WP_023948790.1 or WP_023951085.1 or WP_052019444.1.
- Two linked disacharide tetrapeptide and tripeptide murein units (uncrosslinked, middle of chain) => N-Acetyl-D-glucosamine(anhydrous)N-Acetylmuramyl-tripeptide + N-Acetyl-D-glucosamine(anhydrous)N-Acetylmuramyl-tetrapeptide in the periplasm. Murein lytic transglycosylase (murein4p3p) (periplasm), encoded by WP_023948794.1 or WP_023950773.1 or WP_052019403.1.

Subsystem: Murein Recycling